Organism: Paenibacillus ginsengarvi. Proteins placed by automatic annotation (unreviewed entries).

Sub-pathway: L-cysteine from L-serine
Step 1 of 2: serine O-acetyltransferase (EC 2.3.1.30). Genes: cysE (D7M11_32730, A0A3B0AXJ6)
  L-serine + acetyl-CoA = O-acetyl-L-serine + CoA [RHEA:24560]
Step 2 of 2: cysteine synthase (EC 2.5.1.47). Genes: cysK (D7M11_32185, A0A3B0AZG7), cysK (D7M11_31305, A0A3B0B0V9), cysK (D7M11_05600, A0A3B0CNH9)
  O-acetyl-L-serine + hydrogen sulfide = L-cysteine + acetate [RHEA:14829]

Pathway: L-cysteine biosynthesis (amino-acid biosynthesis) in Paenibacillus ginsengarvi.
